A KEGG organism pathway
Organism: Alteromonas australica H 17 (Prokaryotes > Bacteria > other Gammaproteobacteria > Alteromonas)
Derived from the reference map by orthology, which does not show that the pathway is active here.

Reaction sequence 1
(1) Pimeloyl-[acyl-carrier protein] => 8-Amino-7-oxononanoate. Pimeloyl-[acyl-carrier protein] + L-Alanine <=> 8-Amino-7-oxononanoate + Acyl-carrier protein + CO2 (R10124, EC 2.3.1.47). Catalysed by 8-amino-7-oxononanoate synthase: EP13_07050.
(2) New starting compound: Pimeloyl-CoA => 8-Amino-7-oxononanoate. Pimeloyl-CoA + L-Alanine <=> 8-Amino-7-oxononanoate + CoA + CO2 (R03210, EC 2.3.1.47). Catalysed by 8-amino-7-oxononanoate synthase: EP13_07050.
(3) 8-Amino-7-oxononanoate => 7,8-Diaminononanoate. S-Adenosyl-L-methionine + 8-Amino-7-oxononanoate <=> S-Adenosyl-4-methylthio-2-oxobutanoate + 7,8-Diaminononanoate (R03231, EC 2.6.1.62). Catalysed by adenosylmethionine---8-amino-7-oxononanoate aminotransferase: EP13_07040.
(4) 7,8-Diaminononanoate => Dethiobiotin. ATP + 7,8-Diaminononanoate + CO2 <=> ADP + Orthophosphate + Dethiobiotin (R03182, EC 6.3.3.3). Catalysed by dethiobiotin synthetase: EP13_07060.
(5) Dethiobiotin => Biotin. Dethiobiotin + Sulfur donor + 2 S-Adenosyl-L-methionine + 2 e- + 2 H+ <=> Biotin + 2 L-Methionine + 2 5'-Deoxyadenosine (R01078, EC 2.8.1.6). Catalysed by biotin synthase: EP13_07045.

Reaction sequence 2 (genes listed for only part of it)
(1) Malonyl-[acyl-carrier protein] => Malonyl-[acp] methyl ester. Reaction R09543. No gene is listed for this step.
(2) Malonyl-[acp] methyl ester => 3-Ketoglutaryl-[acp] methyl ester. Malonyl-[acp] methyl ester + Malonyl-[acyl-carrier protein] <=> 3-Ketoglutaryl-[acp] methyl ester + CO2 + Acyl-carrier protein (R10115, EC 2.3.1.179, 2.3.1.41). Catalysed by 3-oxoacyl-[acyl-carrier-protein] synthase I: EP13_12000; 3-oxoacyl-[acyl-carrier-protein] synthase II: EP13_08565.
(3) 3-Ketoglutaryl-[acp] methyl ester => 3-Hydroxyglutaryl-[acp] methyl ester. 3-Ketoglutaryl-[acp] methyl ester + NADPH + H+ <=> 3-Hydroxyglutaryl-[acp] methyl ester + NADP+ (R10116, EC 1.1.1.100). Catalysed by 3-oxoacyl-[acyl-carrier protein] reductase: EP13_05105, fabG (EP13_08555), EP13_13590, EP13_15655.
(4) 3-Hydroxyglutaryl-[acp] methyl ester => Enoylglutaryl-[acp] methyl ester. 3-Hydroxyglutaryl-[acp] methyl ester <=> Enoylglutaryl-[acp] methyl ester + H2O (R10117, EC 4.2.1.59). Catalysed by 3-hydroxyacyl-[acyl-carrier-protein] dehydratase: EP13_04825.
(5) Enoylglutaryl-[acp] methyl ester => Glutaryl-[acp] methyl ester. Reaction R10118. No gene is listed for this step.
(6) Glutaryl-[acp] methyl ester => 3-Ketopimeloyl-[acp] methyl ester. Glutaryl-[acp] methyl ester + Malonyl-[acyl-carrier protein] <=> 3-Ketopimeloyl-[acp] methyl ester + CO2 + Acyl-carrier protein (R10119, EC 2.3.1.179, 2.3.1.41). Catalysed by 3-oxoacyl-[acyl-carrier-protein] synthase I: EP13_12000; 3-oxoacyl-[acyl-carrier-protein] synthase II: EP13_08565.
(7) 3-Ketopimeloyl-[acp] methyl ester => 3-Hydroxypimeloyl-[acp] methyl ester. 3-Ketopimeloyl-[acp] methyl ester + NADPH + H+ <=> 3-Hydroxypimeloyl-[acp] methyl ester + NADP+ (R10120, EC 1.1.1.100). Catalysed by 3-oxoacyl-[acyl-carrier protein] reductase: EP13_05105, fabG, EP13_13590, EP13_15655.
(8) 3-Hydroxypimeloyl-[acp] methyl ester => Enoylpimeloyl-[acp] methyl ester. 3-Hydroxypimeloyl-[acp] methyl ester <=> Enoylpimeloyl-[acp] methyl ester + H2O (R10121, EC 4.2.1.59). Catalysed by 3-hydroxyacyl-[acyl-carrier-protein] dehydratase: EP13_04825.
(9) Enoylpimeloyl-[acp] methyl ester => Pimeloyl-[acyl-carrier protein] methyl ester. Reaction R10122. No gene is listed for this step.
(10) Pimeloyl-[acyl-carrier protein] methyl ester => Pimeloyl-[acyl-carrier protein]. Pimeloyl-[acyl-carrier protein] methyl ester + H2O <=> Pimeloyl-[acyl-carrier protein] + Methanol (R09725, EC 3.1.1.85). Catalysed by pimeloyl-[acyl-carrier protein] methyl ester esterase: EP13_18755.

Further reactions
  8-Amino-7-(carboxyamino)nonanoate => Dethiobiotin. 8-Amino-7-(carboxyamino)nonanoate + ATP <=> Dethiobiotin + ADP + Orthophosphate (R12934, EC 6.3.3.3). Catalysed by dethiobiotin synthetase: EP13_07060.

Name of this pathway: Biotin metabolism - Alteromonas australica H 17
KEGG pathway aal00780
Class: Metabolism > Metabolism of cofactors and vitamins

Modules complete in this genome
  Biotin biosynthesis, pimeloyl-ACP/CoA => biotin (M00123)
